Organism: Panicum hallii
Source: MapMan bin assignment (PLAZA 5.0)

Genes assigned to this bin (1):
- Pahal.1G268600

MapMan bin: RNA processing > pre-mRNA splicing > U12-type-intron-specific minor spliceosome > splicing factor (RGH3)
Identifier: 16.2.4.3
Parent bin: RNA processing > pre-mRNA splicing > U12-type-intron-specific minor spliceosome
